Pathway: Ribosome - Leptospira interrogans serovar Copenhageni
KEGG pathway lic03010
Organism: Leptospira interrogans serovar Copenhageni (Prokaryotes > Bacteria > Spirochaetota > Leptospira)
The steps and any description are KEGG's general ones. This genome's genes are matched to them by orthology.
Class: Genetic Information Processing > Translation

[Genes]
rplA (LIC_10750): large subunit ribosomal protein L1 [K02863]
rplJ (LIC_10751): large subunit ribosomal protein L10 [K02864]
rplK (LIC_10749): large subunit ribosomal protein L11 [K02867]
rplN (LIC_12863): large subunit ribosomal protein L14 [K02874]
rplO (LIC_12854): large subunit ribosomal protein L15 [K02876]
rplP (LIC_12866): large subunit ribosomal protein L16 [K02878]
rplQ (LIC_12845): large subunit ribosomal protein L17 [K02879]
rplR (LIC_12857): large subunit ribosomal protein L18 [K02881]
rplB (LIC_12870): large subunit ribosomal protein L2 [K02886]
rplT (LIC_12461): large subunit ribosomal protein L20 [K02887]
rplU (LIC_12776): large subunit ribosomal protein L21 [K02888]
rplV (LIC_12868): large subunit ribosomal protein L22 [K02890]
rplW (LIC_12871): large subunit ribosomal protein L23 [K02892]
rplX (LIC_12862): large subunit ribosomal protein L24 [K02895]
rplY (LIC_10430): large subunit ribosomal protein L25 [K02897]
rpmA (LIC_12774): large subunit ribosomal protein L27 [K02899]
rpmB (LIC_11760): large subunit ribosomal protein L28 [K02902]
rpmC (LIC_12865): large subunit ribosomal protein L29 [K02904]
rplC (LIC_12873): large subunit ribosomal protein L3 [K02906]
rpmD (LIC_12855): large subunit ribosomal protein L30 [K02907]
rpmE (LIC_12637): large subunit ribosomal protein L31 [K02909]
rpmF (LIC_12444): large subunit ribosomal protein L32 [K02911]
rpmH (LIC_10154): large subunit ribosomal protein L34 [K02914]
rpmI (LIC_12462): large subunit ribosomal protein L35 [K02916]
rpmJ (LIC_12850): large subunit ribosomal protein L36 [K02919]
rplD (LIC_12872): large subunit ribosomal protein L4 [K02926]
rplE (LIC_12861): large subunit ribosomal protein L5 [K02931]
rplF (LIC_12858): 50S ribosomal protein L6 [K02933]
rplL (LIC_10752): large subunit ribosomal protein L7/L12 [K02935]
rplI (LIC_12110): large subunit ribosomal protein L9 [K02939]
rpsA (LIC_12447): small subunit ribosomal protein S1 [K02945]
rpsK (LIC_12848): small subunit ribosomal protein S11 [K02948]
rpsL (LIC_10755): small subunit ribosomal protein S12 [K02950]
rpsM (LIC_12849): small subunit ribosomal protein S13 [K02952]
rpsN (LIC_12860): small subunit ribosomal protein S14 [K02954]
rpsO (LIC_12702): small subunit ribosomal protein S15 [K02956]
rpsP (LIC_11555): small subunit ribosomal protein S16 [K02959]
rpsQ (LIC_12864): small subunit ribosomal protein S17 [K02961]
rpsR (LIC_12111): small subunit ribosomal protein S18 [K02963]
rpsS (LIC_12869): small subunit ribosomal protein S19 [K02965]
rpsB (LIC_10850): small subunit ribosomal protein S2 [K02967]
rpsU (LIC_11704): small subunit ribosomal protein S21 [K02970]
rpsC (LIC_12867): small subunit ribosomal protein S3 [K02982]
rpsD (LIC_12847): small subunit ribosomal protein S4 [K02986]
rpsE (LIC_12856): small subunit ribosomal protein S5 [K02988]
rpsF (LIC_12113): small subunit ribosomal protein S6 [K02990]
rpsG (LIC_10756): small subunit ribosomal protein S7 [K02992]
rpsH (LIC_12859): small subunit ribosomal protein S8 [K02994]
rpsI (LIC_10762): small subunit ribosomal protein S9 [K02996]
